MapMan bin: Cellular respiration > glycolysis > cytosolic glycolysis
Species: Helianthus annuus
Database: MapMan bin assignment (PLAZA 5.0)
Identifier: 2.1.1
Parent bin: Cellular respiration > glycolysis
Child terms with annotated genes: Cellular respiration > glycolysis > cytosolic glycolysis > phosphofructokinase activities (13); Cellular respiration > glycolysis > cytosolic glycolysis > fructose-bisphosphate aldolase (FBA) (5); Cellular respiration > glycolysis > cytosolic glycolysis > triose-phosphate isomerase (3); Cellular respiration > glycolysis > cytosolic glycolysis > glyceraldehyde 3-phosphate dehydrogenase activities (10); Cellular respiration > glycolysis > cytosolic glycolysis > phosphoglycerate kinase (1); Cellular respiration > glycolysis > cytosolic glycolysis > phosphoglycerate mutase (5); Cellular respiration > glycolysis > cytosolic glycolysis > enolase (1); Cellular respiration > glycolysis > cytosolic glycolysis > pyruvate kinase (8)

Cellular respiration > glycolysis > cytosolic glycolysis > phosphofructokinase activities (13):
- HanXRQChr07g0190021
- HanXRQChr01g0006541
- HanXRQChr06g0172111
- HanXRQChr16g0512491
- HanXRQChr17g0558271
- HanXRQChr14g0427931
- HanXRQChr03g0078011
- HanXRQChr01g0006531
- HanXRQChr04g0111111
- HanXRQChr16g0516901
- HanXRQChr10g0310151
- HanXRQChr08g0223231
- HanXRQChr08g0216771

Cellular respiration > glycolysis > cytosolic glycolysis > fructose-bisphosphate aldolase (FBA) (5):
HanXRQChr01g0028911, HanXRQChr13g0402651, HanXRQChr14g0432581, HanXRQChr15g0488011, HanXRQChr17g0549641

Cellular respiration > glycolysis > cytosolic glycolysis > triose-phosphate isomerase (3):
HanXRQChr08g0215681, HanXRQChr06g0184891, HanXRQChr14g0428971

Cellular respiration > glycolysis > cytosolic glycolysis > glyceraldehyde 3-phosphate dehydrogenase activities (10):
HanXRQChr15g0475141, HanXRQChr17g0540201, HanXRQChr16g0497871, HanXRQChr03g0064801, HanXRQChr12g0372271, HanXRQChr09g0272941, HanXRQChr17g0549561, HanXRQChr15g0487051, HanXRQChr08g0207371, HanXRQChr03g0084911

Cellular respiration > glycolysis > cytosolic glycolysis > phosphoglycerate kinase (1):
- HanXRQChr05g0160531

Cellular respiration > glycolysis > cytosolic glycolysis > phosphoglycerate mutase (5):
HanXRQChr09g0259651, HanXRQChr12g0379791, HanXRQChr13g0394831, HanXRQChr14g0446491, HanXRQChr14g0446541

Cellular respiration > glycolysis > cytosolic glycolysis > enolase (1):
HanXRQChr05g0135571

Cellular respiration > glycolysis > cytosolic glycolysis > pyruvate kinase (8):
- HanXRQChr01g0021491
- HanXRQChr07g0186531
- HanXRQChr10g0296281
- HanXRQChr14g0437131
- HanXRQChr15g0478461
- HanXRQChr15g0494911
- HanXRQChr17g0543441
- HanXRQChr17g0555661
